A KEGG organism pathway
Organism: Leishmania orientalis (Eukaryotes > Protists > Euglenozoa > Kinetoplasts)
Genes are placed on KEGG's reference pathway by orthology. The organism may not use every step.

Reaction sequence 1 (genes listed for only part of it)
1) L-Methionine => S-Adenosyl-L-methionine. Orthophosphate + Diphosphate + S-Adenosyl-L-methionine <=> ATP + L-Methionine + H2O (R00177, EC 2.5.1.6). Catalysed by S-adenosylmethionine synthetase: LSCM4_02282 (92358249), LSCM4_02284 (92358251).
2) S-Adenosyl-L-methionine => S-Adenosylmethioninamine. S-Adenosyl-L-methionine + H+ <=> S-Adenosylmethioninamine + CO2 (R00178, EC 4.1.1.50). Catalysed by S-adenosylmethionine decarboxylase: LSCM4_02238 (92358206).
3) S-Adenosylmethioninamine => 5'-Methylthioadenosine. S-Adenosylmethioninamine + Putrescine <=> 5'-Methylthioadenosine + Spermidine (R01920, EC 2.5.1.16). Catalysed by spermidine synthase: LSCM4_07515 (92363335).
4) 5'-Methylthioadenosine => 5-Methylthio-D-ribose. Reaction R01401. No gene is listed for this step.
5) 5-Methylthio-D-ribose => S-Methyl-5-thio-D-ribose 1-phosphate. Reaction R04143. No gene is listed for this step.
Alternative to steps 4-5: 5'-Methylthioadenosine => S-Methyl-5-thio-D-ribose 1-phosphate. 5'-Methylthioadenosine + Orthophosphate <=> Adenine + S-Methyl-5-thio-D-ribose 1-phosphate (R01402, EC 2.4.2.28). Catalysed by 5'-methylthioadenosine phosphorylase: LSCM4_08088 (92363898).
6) S-Methyl-5-thio-D-ribose 1-phosphate <=> S-Methyl-5-thio-D-ribulose 1-phosphate (R04420, EC 5.3.1.23). Catalysed by methylthioribose-1-phosphate isomerase: LSCM4_00529 (92356541).
7) S-Methyl-5-thio-D-ribulose 1-phosphate => 2,3-Diketo-5-methylthiopentyl-1-phosphate. S-Methyl-5-thio-D-ribulose 1-phosphate <=> 2,3-Diketo-5-methylthiopentyl-1-phosphate + H2O (R07392, EC 4.2.1.109). Catalysed by methylthioribulose-1-phosphate dehydratase: LSCM4_03938 (92359865).
8) 2,3-Diketo-5-methylthiopentyl-1-phosphate => 2-Hydroxy-3-keto-5-methylthiopentenyl-1-phosphate. Reaction R07393. No gene is listed for this step.
9) 2-Hydroxy-3-keto-5-methylthiopentenyl-1-phosphate => 1,2-Dihydroxy-5-(methylthio)pent-1-en-3-one. Reaction R07394. No gene is listed for this step.
Alternative to steps 8-9: 2,3-Diketo-5-methylthiopentyl-1-phosphate => 1,2-Dihydroxy-5-(methylthio)pent-1-en-3-one. 2,3-Diketo-5-methylthiopentyl-1-phosphate + H2O <=> 1,2-Dihydroxy-5-(methylthio)pent-1-en-3-one + Orthophosphate (R07395, EC 3.1.3.77). Catalysed by enolase-phosphatase E1: LSCM4_00628 (92356639).
10) 1,2-Dihydroxy-5-(methylthio)pent-1-en-3-one => 4-Methylthio-2-oxobutanoic acid. 1,2-Dihydroxy-5-(methylthio)pent-1-en-3-one + Oxygen <=> 4-Methylthio-2-oxobutanoic acid + Formate (R07364, EC 1.13.11.54). Catalysed by 1,2-dihydroxy-3-keto-5-methylthiopentene dioxygenase: LSCM4_01176 (92357173), LSCM4_06172 (92362031).
11) 4-Methylthio-2-oxobutanoic acid => L-Methionine. 4-Methylthio-2-oxobutanoic acid + L-Glutamate <=> L-Methionine + 2-Oxoglutarate (R07396, EC 2.6.1.5). Catalysed by tyrosine aminotransferase: LSCM4_00246 (92356269), LSCM4_00248 (92356271), LSCM4_00249 (92356272).

Reaction sequence 2
1) L-Methionine => S-Adenosyl-L-methionine. Reaction R00177 (LSCM4_02282, LSCM4_02284), as in step 1 of reaction sequence 1.
2) S-Adenosyl-L-methionine => S-Adenosyl-L-homocysteine. S-Adenosyl-L-methionine + DNA cytosine <=> S-Adenosyl-L-homocysteine + 5-Methylcytosine in DNA (R04858, EC 2.1.1.37). Catalysed by DNA (cytosine-5)-methyltransferase 1: LSCM4_04472 (92360390).
3) S-Adenosyl-L-homocysteine => L-Homocysteine. S-Adenosyl-L-homocysteine + H2O <=> Adenosine + L-Homocysteine (R00192, EC 3.13.2.1). Catalysed by adenosylhomocysteinase: LSCM4_00422 (92356438).
4) L-Serine + L-Homocysteine => L-Cystathionine. L-Serine + L-Homocysteine <=> L-Cystathionine + H2O (R01290, EC 4.2.1.22). Catalysed by cystathionine beta-synthase: LSCM4_06868 (92362713).

Reaction sequence 3
1) L-Serine <=> O-Acetyl-L-serine. L-Serine + Acetyl-CoA <=> O-Acetyl-L-serine + CoA (R00586, EC 2.3.1.30). Catalysed by serine O-acetyltransferase: LSCM4_01015 (92357015).
2) O-Acetyl-L-serine + Hydrogen sulfide => L-Cysteine. O-Acetyl-L-serine + Hydrogen sulfide <=> L-Cysteine + Acetate (R00897, EC 2.5.1.47). Catalysed by cysteine synthase: LSCM4_00386 (92356402).

Reaction sequence 4 (genes listed for only part of it)
1) L-Aspartate => 4-Phospho-L-aspartate. Reaction R00480. No gene is listed for this step.
2) 4-Phospho-L-aspartate => L-Aspartate 4-semialdehyde. Reaction R02291. No gene is listed for this step.
3) L-Aspartate 4-semialdehyde <=> L-Homoserine. L-Homoserine + NAD+ <=> L-Aspartate 4-semialdehyde + NADH + H+ (R01773, EC 1.1.1.3). Catalysed by homoserine dehydrogenase: LSCM4_06282 (92362140). Alternatively: L-Homoserine + NADP+ <=> L-Aspartate 4-semialdehyde + NADPH + H+ (R01775, EC 1.1.1.3). Catalysed by homoserine dehydrogenase: LSCM4_06282.
4) L-Homoserine <=> O-Succinyl-L-homoserine. Reaction R01777. No gene is listed for this step.
5) O-Succinyl-L-homoserine => L-Cystathionine. Reaction R03260. No gene is listed for this step.
6) From the product of step 3: L-Homoserine => O-Phospho-L-homoserine. ATP + L-Homoserine <=> ADP + O-Phospho-L-homoserine (R01771, EC 2.7.1.39). Catalysed by homoserine kinase: LSCM4_02235 (92358203).
7) O-Phospho-L-homoserine => L-Cystathionine. Reaction R13363. No gene is listed for this step.
8) L-Cystathionine => L-Homocysteine. L-Cystathionine + H2O <=> L-Homocysteine + Ammonia + Pyruvate (R01286, EC 4.4.1.13). Catalysed by kynurenine---oxoglutarate transaminase / cysteine-S-conjugate beta-lyase / glutamine---phenylpyruvate transaminase: LSCM4_02450 (92358413); cysteine-S-conjugate beta-lyase: LSCM4_04874 (92360786).
9) L-Homocysteine => L-Methionine. 5-Methyltetrahydrofolate + L-Homocysteine <=> Tetrahydrofolate + L-Methionine (R00946, EC 2.1.1.13). Catalysed by 5-methyltetrahydrofolate--homocysteine methyltransferase: LSCM4_06262 (92362120). Alternatively: 5-Methyltetrahydropteroyltri-L-glutamate + L-Homocysteine <=> Tetrahydropteroyltri-L-glutamate + L-Methionine (R04405, EC 2.1.1.14). Catalysed by 5-methyltetrahydropteroyltriglutamate--homocysteine methyltransferase: LSCM4_03091 (92359043), LSCM4_03733 (92359663).

Further reactions
1,2-Dihydroxy-5-(methylthio)pent-1-en-3-one => 3-(Methylthio)propanoate. 1,2-Dihydroxy-5-(methylthio)pent-1-en-3-one + Oxygen <=> 3-(Methylthio)propanoate + Formate + CO (R07363, EC 1.13.11.53). Catalysed by 1,2-dihydroxy-3-keto-5-methylthiopentene dioxygenase: LSCM4_01176, LSCM4_06172.
L-Homocysteine => L-Methionine. S-Methyl-L-methionine + L-Homocysteine <=> 2 L-Methionine (R11063, EC 2.1.1.10). Catalysed by homocysteine S-methyltransferase: LSCM4_00672 (92356682).
2-Oxobutanoate <=> (S)-2-Aminobutanoate. (S)-2-Aminobutanoate + 2-Oxoglutarate <=> 2-Oxobutanoate + L-Glutamate (R10991, EC 2.6.1.42). Catalysed by branched-chain amino acid aminotransferase: LSCM4_04283 (92360204).
(S)-2-Aminobutanoate => gamma-L-Glutamyl-L-2-aminobutyrate. ATP + L-Glutamate + (S)-2-Aminobutanoate <=> ADP + Orthophosphate + gamma-L-Glutamyl-L-2-aminobutyrate (R10993, EC 6.3.2.2). Catalysed by glutamate---cysteine ligase catalytic subunit: LSCM4_07166 (92363004).
gamma-L-Glutamyl-L-2-aminobutyrate => Ophthalmate. ATP + gamma-L-Glutamyl-L-2-aminobutyrate + Glycine <=> ADP + Orthophosphate + Ophthalmate (R10994, EC 6.3.2.3). Catalysed by glutathione synthase: LSCM4_04917 (92360828).
L-Cysteine <=> Pyruvate. L-Cysteine + H2O <=> Hydrogen sulfide + Pyruvate + Ammonia (R00782, EC 4.4.1.13). Catalysed by kynurenine---oxoglutarate transaminase / cysteine-S-conjugate beta-lyase / glutamine---phenylpyruvate transaminase: LSCM4_02450; cysteine-S-conjugate beta-lyase: LSCM4_04874.
3-Sulfino-L-alanine => 3-Sulfinylpyruvate. 3-Sulfino-L-alanine + 2-Oxoglutarate <=> 3-Sulfinylpyruvate + L-Glutamate (R02619, EC 2.6.1.1). Catalysed by aspartate aminotransferase, cytoplasmic: LSCM4_01256 (92357247); aspartate aminotransferase, mitochondrial: LSCM4_05322 (92361202).
Mercaptopyruvate => Pyruvate. Mercaptopyruvate + Thioredoxin <=> Hydrogen sulfide + Pyruvate + Thioredoxin disulfide (R03105, EC 2.8.1.2). Catalysed by thiosulfate/3-mercaptopyruvate sulfurtransferase: LSCM4_08102 (92363912).
L-Cysteine <=> Mercaptopyruvate. L-Cysteine + 2-Oxoglutarate <=> Mercaptopyruvate + Glutamate (R00896, EC 2.6.1.1). Catalysed by aspartate aminotransferase, cytoplasmic: LSCM4_01256; aspartate aminotransferase, mitochondrial: LSCM4_05322.
L-Cysteate <=> 3-Sulfopyruvate. L-Cysteate + 2-Oxoglutarate <=> 3-Sulfopyruvate + L-Glutamate (R02433, EC 2.6.1.1). Catalysed by aspartate aminotransferase, cytoplasmic: LSCM4_01256; aspartate aminotransferase, mitochondrial: LSCM4_05322.
L-Cystine => Thiocysteine. L-Cystine + H2O <=> Pyruvate + Ammonia + Thiocysteine (R02408, EC 4.4.1.13). Catalysed by kynurenine---oxoglutarate transaminase / cysteine-S-conjugate beta-lyase / glutamine---phenylpyruvate transaminase: LSCM4_02450; cysteine-S-conjugate beta-lyase: LSCM4_04874.
3-Phosphonooxypyruvate <=> 3-Phospho-D-glycerate. 3-Phospho-D-glycerate + NAD+ <=> 3-Phosphonooxypyruvate + NADH + H+ (R01513, EC 1.1.1.95). Catalysed by D-3-phosphoglycerate dehydrogenase / 2-oxoglutarate reductase: LSCM4_08201 (92364005).
O-Phospho-L-serine => L-Cysteine. O-Phospho-L-serine + Hydrogen sulfide <=> L-Cysteine + Orthophosphate (R07274, EC 2.5.1.47). Catalysed by cysteine synthase: LSCM4_00386.
(2R)-3-Sulfolactate <=> 3-Sulfopyruvate. (2R)-3-Sulfolactate + NAD+ <=> 3-Sulfopyruvate + NADH + H+ (R07136, EC 1.1.1.37). Catalysed by malate dehydrogenase: LSCM4_04054 (92359978); malate dehydrogenase: LSCM4_00772 (92356780), LSCM4_06453 (92362307).

Name of this pathway: Cysteine and methionine metabolism - Leishmania orientalis
KEGG pathway loi00270
Class: Metabolism > Amino acid metabolism

Cysteine and methionine are sulfur-containing amino acids. Cysteine is synthesized from serine through different pathways in different organism groups. In bacteria and plants, cysteine is converted from serine (via acetylserine) by transfer of hydrogen sulfide. In animals, methionine-derived homocysteine is used as sulfur source and its condensation product with serine (cystathionine) is converted to cysteine. Cysteine is metabolized to pyruvate in multiple routes. Methionine is an essential amino acid, which animals cannot synthesize. In bacteria and plants, methionine is synthesized from aspartate. S-Adenosylmethionine (SAM), synthesized from methionine and ATP, is a methyl group donor in many important transfer reactions including DNA methylation for regulation of gene expression. SAM may also be used to regenerate methionine in the methionine salvage pathway.

Modules complete in this genome
Cysteine biosynthesis, serine => cysteine (M00021)
Methionine degradation (M00035)
Methionine salvage pathway (M00034)
